L-leucine biosynthesis in Andreesenella acetica

Class: Amino-acid biosynthesis. Proteins placed by automatic annotation (unreviewed entries).

Sub-pathway: L-leucine from 3-methyl-2-oxobutanoate
Step 1 of 4: 2-isopropylmalate synthase (EC 2.3.3.13). Genes: leuA2 (CACET_c09870, A0A0D8IGF9)
  3-methyl-2-oxobutanoate + acetyl-CoA + H2O = (2S)-2-isopropylmalate + CoA + H(+) [RHEA:21524]
Step 2 of 4: 3-isopropylmalate dehydratase (EC 4.2.1.33). Genes: leuD (CACET_c09900, A0A0D8IDW9), leuC (CACET_c09890, A0A0G3W9C1)
  (2R,3S)-3-isopropylmalate = (2S)-2-isopropylmalate [RHEA:32287]
Step 3 of 4: 3-isopropylmalate dehydrogenase (EC 1.1.1.85). Genes: leuB (CACET_c09910, A0A0D8IDC4)
  (2R,3S)-3-isopropylmalate + NAD(+) = 4-methyl-2-oxopentanoate + CO2 + NADH [RHEA:32271]
Step 4 of 4: branched-chain-amino-acid transaminase (EC 2.6.1.42). Genes: ilvE (CACET_c37800, A0A0D8I7L6)
  L-leucine + 2-oxoglutarate = 4-methyl-2-oxopentanoate + L-glutamate [RHEA:18321]
  L-valine + 2-oxoglutarate = 3-methyl-2-oxobutanoate + L-glutamate [RHEA:24813]
  L-isoleucine + 2-oxoglutarate = (S)-3-methyl-2-oxopentanoate + L-glutamate [RHEA:24801]
